Coenzyme metabolism > chlorophyll metabolism > chlorophyll biosynthesis > de novo phytyl-diphosphate biosynthesis
Citrus clementina, MapMan bin assignment (PLAZA 5.0)

Identifier: 7.13.1.8
Parent bin: Coenzyme metabolism > chlorophyll metabolism > chlorophyll biosynthesis
Child terms with annotated genes: Coenzyme metabolism > chlorophyll metabolism > chlorophyll biosynthesis > de novo phytyl-diphosphate biosynthesis > geranylgeranyl reductase (CHLP) (2)

Coenzyme metabolism > chlorophyll metabolism > chlorophyll biosynthesis > de novo phytyl-diphosphate biosynthesis > geranylgeranyl reductase (CHLP) (2):
- LOC18045777 (geranylgeranyl diphosphate reductase, chloroplastic)
- LOC18050726 (geranylgeranyl diphosphate reductase, chloroplastic)
